Vancomycin resistance - Intestinibacter bartlettii
KEGG pathway ibr01502
Organism: Intestinibacter bartlettii (Prokaryotes > Bacteria > Clostridia > Intestinibacter)
Derived from the reference map by orthology, which does not show that the pathway is active here.
Only part of this genome's gene assignments is listed here.
Class: Human Diseases > Drug resistance: antimicrobial

## Genes
  mraY (NQ514_10785): phospho-N-acetylmuramoyl-pentapeptide-transferase [K01000; EC 2.7.8.13]
  alr (NQ514_08175): alanine racemase [K01775; EC 5.1.1.1]
  NQ514_07115: D-alanine--D-alanine ligase [K01921; EC 6.3.2.4]
  NQ514_07105: UDP-N-acetylmuramoyl-tripeptide--D-alanyl-D-alanine ligase [K01929; EC 6.3.2.10]
  murG (NQ514_10770): undecaprenyldiphospho-muramoylpentapeptide beta-N-acetylglucosaminyltransferase [K02563; EC 2.4.1.227]
  NQ514_10605: M15 family metallopeptidase [K07260; EC 3.4.17.14]
